D-ribose degradation in Chiayiivirga flava

Class: Carbohydrate metabolism. Proteins placed by automatic annotation (unreviewed entries).

Sub-pathway: D-ribose 5-phosphate from beta-D-ribopyranose
Step 2 of 2: ribokinase (EC 2.7.1.15). Genes: rbsK (HNQ52_001840, A0A7W8G0Z2)
  D-ribose + ATP = D-ribose 5-phosphate + ADP + H(+) [RHEA:13697]
